Tartrate degradation in Microvirga lotononidis

Class: Carbohydrate acid metabolism. Proteins placed by automatic annotation (unreviewed entries).

Sub-pathway: 2-hydroxy-3-oxosuccinate from L-tartrate
Step 1 of 1: tartrate dehydrogenase (EC 1.1.1.93); D-malate dehydrogenase (decarboxylating) (EC 1.1.1.83); tartrate decarboxylase (EC 4.1.1.73). Genes: MicloDRAFT_00022130 (I4Z0I9)
  (2R,3R)-tartrate + NAD(+) = 2-hydroxy-3-oxosuccinate + NADH + H(+) [RHEA:15209]
  tartrate + NAD(+) = 2-hydroxy-3-oxosuccinate + NADH + H(+) [RHEA:18853]
  (R)-malate + NAD(+) = pyruvate + CO2 + NADH [RHEA:18365]
  (2R,3S)-tartrate + NAD(+) = 2-hydroxy-3-oxosuccinate + NADH + H(+) [RHEA:16457]
  (2R,3R)-tartrate + H(+) = (R)-glycerate + CO2 [RHEA:13317]
